One subsystem of EMBL GEMs Geodermatophilus ruber DSM 45317, a genome-scale metabolic model of Geodermatophilus ruber DSM 45317: 6 reactions and 7 genes.
The model file names no subsystems; reactions are grouped by the subsystem or pathway that their identifiers have in BiGG, VMH, KEGG or MetaCyc, so a group may be only a fragment of its pathway.

1. 4 Hydroxyphenylpyruvateoxygen oxidoreductase, EC 1.13.11.27
   3-(4-Hydroxyphenyl)pyruvate + O2 → CO2 + Homogentisate  (cytosol)
   Genes: WP_091321222.1

2. Homogentisateoxygen 1 2 oxidoreductase  decyclizing, EC 1.13.11.5
   O2 + Homogentisate → H+ + 4 Maleylacetoacetate  (cytosol)
   Genes: WP_091321241.1

3. Maleylacetoacetate isomerase, EC 5.2.1.2
   4 Maleylacetoacetate → 4 Fumarylacetoacetate  (cytosol)

4. Fumarylacetoacetase, EC 3.7.1.2
   H2O + 4 Fumarylacetoacetate → Acetoacetate + Fumarate + H+  (cytosol)
   Genes: WP_091321239.1 or WP_091327357.1

5. 5 carboxymethyl 2 hydroxymuconate delta isomerase, EC 5.3.3.10
   5-Carboxymethyl-2-hydroxymuconate → 5-Carboxy-2-oxohept-3-enedioate  (cytosol)

6. 2-hydroxyhepta-2,4-diene-1,7-dioate isomerase
   2-Hydroxyhepta-2-4-dienedioate ⇌ 2-Oxohept-3-ene-1,7-dioate  (cytosol)
   Genes: WP_091320166.1 or WP_091325774.1 or WP_091326748.1

Genes: WP_091321222.1, WP_091321239.1, WP_091327357.1, WP_091321241.1, WP_091320166.1, WP_091325774.1, WP_091326748.1

Subsystem: Tyrosine metabolism